MapMan bin: Photosynthesis > photophosphorylation > photosystem II > assembly > chaperone-like assembly factor (SCO2/CYO1)
Species: Calamus simplicifolius
Database: MapMan bin assignment (PLAZA 5.0)
Identifier: 1.1.1.3.16
Parent bin: Photosynthesis > photophosphorylation > photosystem II > assembly

Genes assigned to this bin (1):
- CALSI_Maker00020655
